Pathway: Cyanoamino acid metabolism - Burkholderia vietnamiensis G4
KEGG pathway bvi00460
Organism: Burkholderia vietnamiensis G4 (Prokaryotes > Bacteria > Betaproteobacteria > Burkholderia)
Genes are placed on KEGG's reference pathway by orthology. The organism may not use every step.
Class: Metabolism > Metabolism of other amino acids

## Reactions
  Formamide => Ammonia. Formamide + H2O <=> Formate + Ammonia (R00524, EC 3.5.1.49). Catalysed by formamidase: Bcep1808_7168.
  alpha-Aminopropiononitrile => Alanine. alpha-Aminopropiononitrile + 2 H2O <=> Alanine + Ammonia (R03542, EC 3.5.5.1). Catalysed by nitrilase: Bcep1808_0666, Bcep1808_6052.
  gamma-Amino-gamma-cyanobutanoate => Glutamate. gamma-Amino-gamma-cyanobutanoate + 2 H2O <=> Glutamate + Ammonia (R01887, EC 3.5.5.1). Catalysed by nitrilase: Bcep1808_0666, Bcep1808_6052.
  L-Asparagine => L-Aspartate. L-Asparagine + H2O <=> L-Aspartate + Ammonia (R00485, EC 3.5.1.1). Catalysed by L-asparaginase: Bcep1808_1806; L-asparaginase / beta-aspartyl-peptidase: Bcep1808_4718.
  3-Cyano-L-alanine => gamma-Glutamyl-beta-cyanoalanine. 3-Cyano-L-alanine + L-Glutamate <=> gamma-Glutamyl-beta-cyanoalanine + H2O (R03970, EC 2.3.2.2). Catalysed by gamma-glutamyltranspeptidase / glutathione hydrolase: Bcep1808_2785, Bcep1808_2978, Bcep1808_5154, Bcep1808_4747, Bcep1808_5277.
  3-Aminopropiononitrile => gamma-Glutamyl-beta-aminopropiononitrile. 3-Aminopropiononitrile + L-Glutamate <=> gamma-Glutamyl-beta-aminopropiononitrile + H2O (R03971, EC 2.3.2.2). Catalysed by gamma-glutamyltranspeptidase / glutathione hydrolase: Bcep1808_2785, Bcep1808_2978, Bcep1808_5154, Bcep1808_4747, Bcep1808_5277.
  Dhurrin => (S)-4-Hydroxymandelonitrile. Dhurrin + H2O <=> (S)-4-Hydroxymandelonitrile + beta-D-Glucose (R10035, EC 3.2.1.21). Catalysed by beta-glucosidase: Bcep1808_4765.
  Glycine <=> L-Serine. 5,10-Methylenetetrahydrofolate + Glycine + H2O <=> Tetrahydrofolate + L-Serine (R00945, EC 2.1.2.1). Catalysed by glycine hydroxymethyltransferase: Bcep1808_7032, Bcep1808_3948, Bcep1808_3423, Bcep1808_0738.
  Prunasin => Mandelonitrile. Prunasin + H2O <=> Mandelonitrile + D-Glucose (R02558, EC 3.2.1.21). Catalysed by beta-glucosidase: Bcep1808_4765.
  Amygdalin => Prunasin. Prunasin + D-Glucose <=> Amygdalin + H2O (R02985, EC 3.2.1.21). Catalysed by beta-glucosidase: Bcep1808_4765.
  Lotaustralin => (2R)-2-Hydroxy-2-methylbutanenitrile. Lotaustralin + H2O <=> (2R)-2-Hydroxy-2-methylbutanenitrile + beta-D-Glucose (R10039, EC 3.2.1.21). Catalysed by beta-glucosidase: Bcep1808_4765.
  Linamarin => Acetone cyanohydrin. Linamarin + H2O <=> Acetone cyanohydrin + beta-D-Glucose (R10040, EC 3.2.1.21). Catalysed by beta-glucosidase: Bcep1808_4765.
